Organism: Prasinoderma coloniale
Source: MapMan bin assignment (PLAZA 5.0)

Genes assigned to this bin (3):
- PRCOL_00002838
- PRCOL_00003228
- PRCOL_00006850

MapMan bin: Solute transport > channels > mechanosensitive ion channel (MSL)
Identifier: 24.3.5
Parent bin: Solute transport > channels
